A KEGG organism pathway
Organism: Methanoculleus chikugoensis (Prokaryotes > Archaea > Methanobacteriota > Methanoculleus)
Derived from the reference map by orthology, which does not show that the pathway is active here.
Only part of this genome's gene assignments is listed here.

## Reaction sequence 1 (genes listed for only part of it)
Step 1: Pyruvate => (R)-2-Methylmalate. Acetyl-CoA + Pyruvate + H2O <=> (R)-2-Methylmalate + CoA (R07399, EC 2.3.3.21). Catalysed by (R)-citramalate synthase: MchiMG62_12060.
Step 2: (R)-2-Methylmalate <=> 2-Methylmaleate. (R)-2-Methylmalate <=> 2-Methylmaleate + H2O (R03896, EC 4.2.1.35). Catalysed by 3-isopropylmalate/(R)-2-methylmalate dehydratase large subunit: MchiMG62_22570; 3-isopropylmalate/(R)-2-methylmalate dehydratase small subunit: MchiMG62_22560.
Step 3: 2-Methylmaleate <=> D-erythro-3-Methylmalate. 2-Methylmaleate + H2O <=> D-erythro-3-Methylmalate (R03898, EC 4.2.1.35). Catalysed by 3-isopropylmalate/(R)-2-methylmalate dehydratase large subunit: MchiMG62_22570; 3-isopropylmalate/(R)-2-methylmalate dehydratase small subunit: MchiMG62_22560.
Step 4: D-erythro-3-Methylmalate <=> 2-Oxobutanoate. Reaction R00994.

## Further reactions
Pyruvate => (S)-2-Acetolactate. (S)-2-Acetolactate + CO2 <=> 2 Pyruvate (R00226, EC 2.2.1.6). Catalysed by acetolactate synthase I/II/III large subunit: ilvB (MchiMG62_12070); acetolactate synthase I/III small subunit: MchiMG62_12080.
(S)-2-Acetolactate => (R)-Acetoin. (S)-2-Acetolactate <=> (R)-Acetoin + CO2 (R02948, EC 4.1.1.5). Catalysed by acetolactate decarboxylase: alsD (MchiMG62_09560).
Itaconate <=> Itaconyl-CoA. ATP + Itaconate + CoA <=> ADP + Orthophosphate + Itaconyl-CoA (R02404, EC 6.2.1.5). Catalysed by succinyl-CoA synthetase alpha subunit: MchiMG62_09710; succinyl-CoA synthetase beta subunit: sucC (MchiMG62_09720).

The pathway described above: C5-Branched dibasic acid metabolism - Methanoculleus chikugoensis
KEGG pathway mchk00660
Class: Metabolism > Carbohydrate metabolism

## Modules complete in this genome
Isoleucine biosynthesis, pyruvate => 2-oxobutanoate (M00535)
